AGORA2 Staphylococcus succinus SNUC 1280: Biotin metabolism
Organism: Staphylococcus succinus SNUC 1280
5 reactions and 8 genes.

1. 8-amino-7-oxononanoate synthase, EC 2.3.1.47
   L-alanine + H+ + Pimeloyl-CoA <-> 8-Amino-7-oxononanoate + CO2 + CoA  (cytosol)
   Genes: BU060_RS02025
   MetaNetX MNXR733

2. adenosylmethionine-8-amino-7-oxononanoate transaminase, EC 2.6.1.62
   8-Amino-7-oxononanoate + S-Adenosyl-L-methionine <-> S-Adenosyl-4-methylthio-2-oxobutanoate + 7,8-Diaminononanoate  (cytosol)
   Genes: BU060_RS02020
   MetaNetX MNXR700

3. dethiobiotin synthase, EC 6.3.3.3
   ATP + CO2 + 7,8-Diaminononanoate -> ADP + Dethiobiotin + 3 H+ + phosphate  (cytosol)
   Genes: BU060_RS02015
   MetaNetX MNXR1455

4. Biotin synthase, EC 2.8.1.6
   S-Adenosyl-L-methionine + Dethiobiotin + Sulfur -> Biotin + 5-Deoxyadenosine + H+ + L-methionine  (cytosol)
   Genes: BU060_RS06020
   MetaNetX MNXR81823

5. biotin-carboxyl-carrier-protein:carbon-dioxide ligase (ADP-forming)
   Holocarboxylase (biotin covalent bound to Lys residue of apoC) + ATP + Bicarbonate -> ADP + Carboxybiotin-carboxyl-carrier protein + H+ + phosphate  (cytosol)
   Genes: BU060_RS05140 and unknown gene and BU060_RS01285 and (BU060_RS05135 or BU060_RS06455)

Genes: BU060_RS02020, BU060_RS02025, BU060_RS05140, BU060_RS01285, BU060_RS05135, BU060_RS06455, BU060_RS06020, BU060_RS02015